Protein lipoylation via endogenous pathway in Mucilaginibacter gotjawali

Class: Protein modification. Proteins placed by automatic annotation (unreviewed entries).

Sub-pathway: protein N(6)-(lipoyl)lysine from octanoyl-[acyl-carrier-protein]
Step 1 of 2: lipoyl(octanoyl) transferase (EC 2.3.1.181). Genes: lipB (MgSA37_04302, A0A0X8X5S9)
  octanoyl-[ACP] + L-lysyl-[protein] = N(6)-octanoyl-L-lysyl-[protein] + holo-[ACP] + H(+) [RHEA:17665]
Step 2 of 2: lipoyl synthase (EC 2.8.1.8). Genes: lipA (MgSA37_00224, A0A0X8X1Q6)
  [[Fe-S] cluster scaffold protein carrying a second [4Fe-4S](2+) cluster] + N(6)-octanoyl-L-lysyl-[protein] + 2 oxidized [2Fe-2S]-[ferredoxin] + 2 S-adenosyl-L-methionine + 4 H(+) = [[Fe-S] cluster scaffold protein] + N(6)-[(R)-dihydrolipoyl]-L-lysyl-[protein] + 4 Fe(3+) + 2 hydrogen sulfide + 2 5'-deoxyadenosine + 2 L-methionine + 2 reduced [2Fe-2S]-[ferredoxin] [RHEA:16585]

Not placed at a step:
Other members. Genes: lipB (FHS11_001693, A0A839SBV9), lipA (FHS11_004545, A0A839SNM9)
